# Carbon fixation in photosynthetic organisms - Alcaligenes aquatilis
KEGG pathway aaqu00710
Organism: Alcaligenes aquatilis (Prokaryotes > Bacteria > Betaproteobacteria > Alcaligenes)
Genes are placed on KEGG's reference pathway by orthology. The organism may not use every step.
Only part of this genome's gene assignments is listed here.
Class: Metabolism > Energy metabolism

CAM (Crassulacean acid metabolism), dark (module M00168, complete in this genome)
(1) Phosphoenolpyruvate + CO2 => Oxaloacetate. Orthophosphate + Oxaloacetate <=> H2O + Phosphoenolpyruvate + CO2 (R00345, EC 4.1.1.31). Catalysed by phosphoenolpyruvate carboxylase: D3M96_01950.
(2) Oxaloacetate => (S)-Malate. (S)-Malate + NAD+ <=> Oxaloacetate + NADH + H+ (R00342, EC 1.1.1.37). Catalysed by malate dehydrogenase: D3M96_06445.

Reductive pentose phosphate cycle (Calvin cycle) (module M00165, partly present)
(1) CO2 + D-Ribulose 1,5-bisphosphate => 3-Phospho-D-glycerate. Reaction R00024.
(2) 3-Phospho-D-glycerate => 3-Phospho-D-glyceroyl phosphate. ATP + 3-Phospho-D-glycerate <=> ADP + 3-Phospho-D-glyceroyl phosphate (R01512, EC 2.7.2.3). Catalysed by phosphoglycerate kinase: D3M96_04440.
(3) 3-Phospho-D-glyceroyl phosphate => D-Glyceraldehyde 3-phosphate. D-Glyceraldehyde 3-phosphate + Orthophosphate + NAD+ <=> 3-Phospho-D-glyceroyl phosphate + NADH + H+ (R01061, EC 1.2.1.12). Catalysed by glyceraldehyde 3-phosphate dehydrogenase (phosphorylating): gap (D3M96_04435).
(4) D-Glyceraldehyde 3-phosphate <=> Glycerone phosphate (R01015, EC 5.3.1.1). Catalysed by triosephosphate isomerase (TIM): D3M96_14085.
(5) D-Glyceraldehyde 3-phosphate + Glycerone phosphate => D-Fructose 1,6-bisphosphate. D-Fructose 1,6-bisphosphate <=> Glycerone phosphate + D-Glyceraldehyde 3-phosphate (R01068, EC 4.1.2.13). Catalysed by fructose-bisphosphate aldolase, class II: D3M96_04470.
(6) D-Fructose 1,6-bisphosphate => D-Fructose 6-phosphate. D-Fructose 1,6-bisphosphate + H2O <=> D-Fructose 6-phosphate + Orthophosphate (R00762, EC 3.1.3.11). Catalysed by fructose-1,6-bisphosphatase I: D3M96_13305.
(7) D-Fructose 6-phosphate + D-Glyceraldehyde 3-phosphate <=> D-Erythrose 4-phosphate + D-Xylulose 5-phosphate (R01067, EC 2.2.1.1). Catalysed by transketolase: tkt (D3M96_04430).
(8) D-Erythrose 4-phosphate + Glycerone phosphate => Sedoheptulose 1,7-bisphosphate. Sedoheptulose 1,7-bisphosphate <=> Glycerone phosphate + D-Erythrose 4-phosphate (R01829, EC 4.1.2.13). Catalysed by fructose-bisphosphate aldolase, class II: D3M96_04470.
(9) From the product of step 7: D-Erythrose 4-phosphate + D-Fructose 6-phosphate => Sedoheptulose 7-phosphate + D-Glyceraldehyde 3-phosphate. Sedoheptulose 7-phosphate + D-Glyceraldehyde 3-phosphate <=> D-Erythrose 4-phosphate + D-Fructose 6-phosphate (R08575, EC 2.2.1.2). Catalysed by transaldolase: tal (D3M96_05190).
(10) From the product of step 8: Sedoheptulose 1,7-bisphosphate => Sedoheptulose 7-phosphate. Reaction R01845.
(11) Sedoheptulose 7-phosphate + D-Glyceraldehyde 3-phosphate <=> D-Ribose 5-phosphate + D-Xylulose 5-phosphate (R01641, EC 2.2.1.1). Catalysed by transketolase: tkt.
(12) D-Ribose 5-phosphate <=> D-Ribulose 5-phosphate (R01056, EC 5.3.1.6). Catalysed by ribose 5-phosphate isomerase A: rpiA (D3M96_06885).
(13) From the product of step 11: D-Xylulose 5-phosphate => D-Ribulose 5-phosphate. D-Ribulose 5-phosphate <=> D-Xylulose 5-phosphate (R01529, EC 5.1.3.1). Catalysed by ribulose-phosphate 3-epimerase: D3M96_01235.
(14) D-Ribulose 5-phosphate => D-Ribulose 1,5-bisphosphate. Reaction R01523.

Further reactions
* (S)-Malate <=> Pyruvate + CO2. (S)-Malate + NADP+ <=> Pyruvate + CO2 + NADPH + H+ (R00216, EC 1.1.1.40). Catalysed by malate dehydrogenase (oxaloacetate-decarboxylating)(NADP+): D3M96_04410, D3M96_05015, D3M96_06495.

Modules complete in this genome
* CAM (Crassulacean acid metabolism), dark (M00168)
